A KEGG organism pathway
Organism: Mycosarcoma maydis (Eukaryotes > Fungi > Basidiomycetes > Ustilaginomycetes)
Projected from a reference pathway through KEGG orthologs, so not all of it need apply to this organism.
Only part of this genome's gene assignments is listed here.

## Genes
  UMAG_00557: putative alpha-mannosidase [K01191; EC 3.2.1.24]
  UMAG_04305: putative alpha-mannosidase [K01191; EC 3.2.1.24]
  UMAG_05229: hypothetical protein [K01192; EC 3.2.1.25]
  UMAG_00695: putative exochitinase [K12373; EC 3.2.1.52]

The pathway described above: Other glycan degradation - Mycosarcoma maydis
KEGG pathway uma00511
Class: Metabolism > Glycan biosynthesis and metabolism
